Organism: Salvia bowleyana
Source: MapMan bin assignment (PLAZA 5.0)

Clade A (9):
SalBow4G0301, SalBow5G2542, SalBow4G1535, SalBow1G4678, SalBow6G2232, SalBow4G0498, SalBow6G3236, SalBow1G8143, SalBow6G6252

Clade J (2):
SalBow4G0275, SalBow4G0873

Clade B (8):
SalBow2G1312, SalBow2G2373, SalBow2G3396, SalBow5G2776, SalBow6G1871, SalBow6G7086, SalBow7G2269, SalBow8G1118

Clade C (5):
SalBow3G1696, SalBow4G3020, SalBow2G0667, SalBow1G3060, SalBow3G4180

Clade D (9):
SalBow1G5225, SalBow1G6528, SalBow5G0802, SalBow1G3885, SalBow6G5013, SalBow3G0296, SalBow3G1563, SalBow5G1088, SalBow4G3163

Clade E (5):
SalBow1G3639, SalBow2G2191, SalBow4G1473, SalBow6G4905, SalBow8G3960

Clade F (8):
SalBow2G3073, SalBow6G3087, SalBow6G4197, SalBow6G4252, SalBow6G4498, SalBow7G1613, SalBow7G1864, SalBow7G4205

Clade G (4):
SalBow4G2276 SalBow1G3862 SalBow6G6107 SalBow7G0794

Clade H (5):
SalBow3G3044, SalBow7G2232, SalBow7G4842, SalBow8G1864, SalBow8G3478

Clade I (1):
SalBow7G0192

MapMan bin: Protein modification > phosphorylation > protein serine/threonine phosphatase superfamily > PPM/PP2C Mn/Mg-dependent phosphatase families
Identifier: 18.4.25.2
Parent bin: Protein modification > phosphorylation > protein serine/threonine phosphatase superfamily
Child terms with annotated genes: Protein modification > phosphorylation > protein serine/threonine phosphatase superfamily > PPM/PP2C Mn/Mg-dependent phosphatase families > clade A phosphatase (9); Protein modification > phosphorylation > protein serine/threonine phosphatase superfamily > PPM/PP2C Mn/Mg-dependent phosphatase families > clade J phosphatase (2); Protein modification > phosphorylation > protein serine/threonine phosphatase superfamily > PPM/PP2C Mn/Mg-dependent phosphatase families > clade B phosphatase (8); Protein modification > phosphorylation > protein serine/threonine phosphatase superfamily > PPM/PP2C Mn/Mg-dependent phosphatase families > clade C phosphatase (5); Protein modification > phosphorylation > protein serine/threonine phosphatase superfamily > PPM/PP2C Mn/Mg-dependent phosphatase families > clade D phosphatase (9); Protein modification > phosphorylation > protein serine/threonine phosphatase superfamily > PPM/PP2C Mn/Mg-dependent phosphatase families > clade E phosphatase (5); Protein modification > phosphorylation > protein serine/threonine phosphatase superfamily > PPM/PP2C Mn/Mg-dependent phosphatase families > clade F phosphatase (8); Protein modification > phosphorylation > protein serine/threonine phosphatase superfamily > PPM/PP2C Mn/Mg-dependent phosphatase families > clade G phosphatase (DBP) (4); Protein modification > phosphorylation > protein serine/threonine phosphatase superfamily > PPM/PP2C Mn/Mg-dependent phosphatase families > clade H phosphatase (5); Protein modification > phosphorylation > protein serine/threonine phosphatase superfamily > PPM/PP2C Mn/Mg-dependent phosphatase families > clade I phosphatase (1)
